Cell cycle organisation > mitosis and meiosis > meiotic recombination > DNA strand exchange > HOP2-MND1 presynaptic filament stabilization complex > component MND1
Eragrostis curvula, MapMan bin assignment (PLAZA 5.0)

Identifier: 13.3.5.4.5.1
Parent bin: Cell cycle organisation > mitosis and meiosis > meiotic recombination > DNA strand exchange > HOP2-MND1 presynaptic filament stabilization complex

Genes assigned to this bin (1):
- EJB05_44709
